Organism: Arthrobacter nitrophenolicus. Proteins placed by automatic annotation (unreviewed entries).

Sub-pathway: (S)-tetrahydrodipicolinate from L-aspartate
Step 1 of 4: aspartate kinase (EC 2.7.2.4). Genes: G205_19571 (L8TPS1)
  L-aspartate + ATP = 4-phospho-L-aspartate + ADP [RHEA:23776]
Step 2 of 4: aspartate-semialdehyde dehydrogenase (EC 1.2.1.11). Genes: G205_06613 (L8TVD1)
  L-aspartate 4-semialdehyde + phosphate + NADP(+) = 4-phospho-L-aspartate + NADPH + H(+) [RHEA:24284]
Step 3 of 4: 4-hydroxy-tetrahydrodipicolinate synthase (EC 4.3.3.7). Genes: dapA (G205_22251, L8TMB7)
  L-aspartate 4-semialdehyde + pyruvate = (2S,4S)-4-hydroxy-2,3,4,5-tetrahydrodipicolinate + H2O + H(+) [RHEA:34171]

Sub-pathway: DL-2,6-diaminopimelate from LL-2,6-diaminopimelate
Step 1 of 1: diaminopimelate epimerase (EC 5.1.1.7). Genes: dapF (G205_16959, L8TK55)
  (2S,6S)-2,6-diaminopimelate = meso-2,6-diaminopimelate [RHEA:15393]

Sub-pathway: L-lysine from DL-2,6-diaminopimelate
Step 1 of 1: diaminopimelate decarboxylase (EC 4.1.1.20). Genes: G205_22650 (L8THA7)
  meso-2,6-diaminopimelate + H(+) = L-lysine + CO2 [RHEA:15101]

Pathway: L-lysine biosynthesis via DAP pathway (amino-acid biosynthesis) in Arthrobacter nitrophenolicus.
